EMBL GEMs Saprospira grandis str Lewin: genome-scale metabolic model of Saprospira grandis str Lewin
Built automatically with CarveMe from the RefSeq genome (Machado et al. 2018, PMID 30192979).

The model has 1266 reactions, 971 metabolites and 466 genes. Metabolites by compartment: cytosol 715, periplasm 142, extracellular space 114.
The model file names no subsystems; reactions are grouped by the subsystem or pathway that their identifiers have in BiGG, VMH, KEGG or MetaCyc, so a group may be only a fragment of its pathway.

Subsystems (reactions, genes):
- Exchange and demand reactions: 114, 0
- Cell Envelope Biosynthesis: 112, 38
- Cofactor and Prosthetic Group Biosynthesis: 105, 79
- Nucleotide Salvage Pathway: 90, 43
- Transport, Inner Membrane: 72, 13
- Glycerophospholipid metabolism: 63, 8
- Transport, Outer Membrane Porin: 56, 4
- Membrane Lipid Metabolism: 50, 23
- Lipopolysaccharide Biosynthesis / Recycling: 46, 20
- Alternate Carbon Metabolism: 40, 32
- Inorganic Ion Transport and Metabolism: 31, 7
- Transport: 27, 14
- Transport, extracellular: 25, 9
- Arginine and proline metabolism: 23, 16
- Purine and Pyrimidine Biosynthesis: 22, 18
- Methionine Metabolism: 19, 11
- Glycolysis / Gluconeogenesis: 17, 19
- Lysine metabolism: 16, 7
- Murein Recycling: 15, 12
- Reactions with no subsystem: 15, 11
- Tyrosine, Tryptophan, and Phenylalanine Metabolism: 14, 9
- Folate Metabolism: 13, 8
- Transport, Outer Membrane: 12, 2
- Amino acids and related molecules: 11, 6
- Cysteine Metabolism: 11, 10
- Oxidative Phosphorylation: 11, 9
- Murein Biosynthesis: 11, 5
- Vitamins and Cofactor Biosynthesis: 10, 9
- Threonine and Lysine Metabolism: 10, 11
- Membrane Metabolism: 10, 0
- Valine, leucine, and isoleucine metabolism: 9, 5
- Citric Acid Cycle: 8, 10
- Lipids: 7, 7
- Glycine and Serine Metabolism: 7, 10
- Pentose phosphate pathway: 7, 6
- 4 hydroxyphenylacetate catabolism: 6, 2
- Tyrosine metabolism: 6, 3
- Alanine and Aspartate Metabolism: 6, 8
- Nitrogen metabolism: 6, 4
- Histidine metabolism: 5, 4
- Anaplerotic Reactions: 5, 4
- NAD Metabolism: 5, 4
- Amino Acid Metabolism: 4, 3
- Methylglyoxal Metabolism: 4, 4
- Valine, leucine and isoleucine degradation: 4, 2
- Fatty acid synthesis: 4, 2
- Glyoxylate and dicarboxylate metabolism: 4, 3
- Glycine, serine, alanine, and threonine metabolism: 4, 2
- Nucleotides and nucleic acids: 3, 3
- Fatty Acid Degradation: 3, 4
- Riboflavin metabolism: 3, 3
- Nucleotide Metabolism: 3, 3
- TCA cycle: 3, 4
- Sulfur metabolism: 3, 1
- Pyrimidine metabolism: 3, 2
- Sterol Biosynthesis: 3, 1
- Fatty acid activation: 3, 2
- Fatty Acid Metabolism: 3, 0
- Central Metabolism: 3, 6
- Glutamate metabolism: 3, 3
- Glutathione metabolism: 3, 2
- PHAs Metabolism: 2, 0
- Pyruvate metabolism: 2, 1
- Propanoate metabolism: 2, 5
- Purine metabolism: 2, 2
- Galactose metabolism: 2, 0
- Biomass and maintenance functions: 2, 4
- Gluconeogenesis: 2, 1
- Respiration: 2, 1
- Benzoate degradation: 1, 1
- Urea cycle and metabolism of amino groups: 1, 1
- Nucleotides: 1, 1
- Coenzymes and prosthetic groups: 1, 1
- IMP Biosynthesis: 1, 2
- Redox Metabolism: 1, 1
- Tryptophan metabolism: 1, 1
- Membrane bioenergetics: 1, 0
- Folate biosynthesis: 1, 2
- UTP/CTP de novo Synthesis: 1, 0
- Phenylacetyl-CoA pathway: 1, 3
- Tetrahydrobiopterin: 1, 1
- Iron uptake and metabolism: 1, 0
- Glycine, serine and threonine metabolism: 1, 1
- One carbon pool by folate: 1, 1
- Glycerolipid metabolism: 1, 2
- Glyoxylate Metabolism: 1, 0
- Calvin cycle/Pentose phosphate pathway: 1, 0
- Other Amino Acid Metabolism: 1, 1
- Butanoate metabolism: 1, 2
- Terpenoid backbone biosynthesis: 1, 1
- Citrate cycle (TCA cycle): 1, 1
- Fatty acid elongation: 1, 2
- Respiratory chain: 1, 0
- Fructose and mannose metabolism: 1, 1
- 1 2 Propanediol Catabolism: 1, 0
- Nicotinate and nicotinamide metabolism: 1, 1
- Other: 1, 0
- Nitrite metabolism: 1, 1
- Aromatic Compound degradation: 1, 0
- Phenylalanine metabolism: 1, 5
- Homogentisate Pathway: 1, 1
- Vitamin B6 metabolism: 1, 1
- Pyridoxine Metabolism: 1, 1
- Phosphate and sulfur: 1, 1
- Lipopolysaccharide biosynthesis: 1, 0
- Cofactor and Prosthetic Group Metabolism: 1, 6
- ATP-driven transport: 1, 0
- UREA CYCLE: 1, 0

Biomass reaction Biomass reaction: 0.000215957 10-Formyltetrahydrofolate + 0.497466 L-Alanine + 0.000215957 S-Adenosyl-L-methionine + 0.286451 L-Arginine + 0.233442 L-Asparagine + 0.233442 L-Aspartate + 52.4155 ATP + 0.00504062 Calcium + 0.00504062 Chloride + 0.000557809 Coenzyme A + 9.68419e-05 Co2+ + 0.129292 CTP + 0.000686609 Cu2+ + 0.0886878 L-Cysteine + 0.0253397 DATP + 0.0261638 DCTP + 0.0261638 DGTP + 0.0253397 DTTP + 0.000215957 Flavin adenine dinucleotide oxidized + 0.00650293 Fe2+ + 0.00756142 Fe3+ + 0.254849 L-Glutamine + 0.254849 L-Glutamate + 0.59329 Glycine + 0.208303 GTP + 47.0666 H2O + 0.0917461 L-Histidine + 0.281354 L-Isoleucine + 0.189029 Potassium + 0.436303 L-Leucine + 0.332324 L-Lysine + 0.148832 L-Methionine + 0.00840103 Magnesium + 0.000215957 5,10-Methylenetetrahydrofolate + 0.000669178 Mn2+ + 9.68419e-05 Menaquinol 8 + 0.00177318 Nicotinamide adenine dinucleotide + 0.000432883 Nicotinamide adenine dinucleotide phosphate + 0.179414 L-Phenylalanine + 0.214074 L-Proline + 0.000215957 Pyridoxal 5'-phosphate + 0.000215957 Riboflavin + 0.208977 L-Serine + 0.004201 Sulfate + 0.000215957 5,6,7,8-Tetrahydrofolate + 0.000215957 Thiamine diphosphate + 0.245675 L-Threonine + 0.0550478 L-Tryptophan + 0.133541 L-Tyrosine + 0.0968419 Undecaprenyl-diphospho-N-acetylmuramoyl-(N-acetylglucosamine)-L-ala-D-glu-meso-2,6-diaminopimeloyl-D-ala-D-ala + 0.139553 UTP + 0.409798 L-Valine + 0.000330231 Zinc => 52.2462 ADP + 52.2462 H+ + 52.242 Phosphate + 0.749462 Diphosphate